Cd8b
Organism: Rattus norvegicus (translated from human by orthology)
Evidence: text mining, prediction, high-throughput screens or automatic expansion of pathway diagrams; not curated as such by hand
Identifier: A0A8I6AFW0

Text-mined or predicted regulation:
- Crem induces transcription of Cd8b [ExTRI, IntAct, DoRothEA confidence D; PMID 24047902, 24297179]
- Transcription factors without a cited paper, each regulates transcription of Cd8b: Ets1, Fos, Mitf, Runx1, Spi1 [PAZAR, DoRothEA confidence D]; Tfap2c [HOCOMOCO, JASPAR, PAZAR, DoRothEA confidence C]